A KEGG organism pathway
Organism: Alkaliphilus metalliredigens (Prokaryotes > Bacteria > Clostridia > Alkaliphilus)
Derived from the reference map by orthology, which does not show that the pathway is active here.

## Reaction sequence 1
(1) Acetyl-CoA <=> Acetyl phosphate. Acetyl-CoA + Orthophosphate <=> CoA + Acetyl phosphate (R00230, EC 2.3.1.8). Catalysed by putative phosphotransacetylase: Amet_2898, Amet_3823.
(2) Acetyl phosphate <=> Acetate. ATP + Acetate <=> ADP + Acetyl phosphate (R00315, EC 2.7.2.1). Catalysed by acetate kinase: Amet_2763.

## Reaction sequence 2 (genes listed for only part of it)
(1) Acetyl-CoA => Pyruvate. 2 Reduced ferredoxin + Acetyl-CoA + CO2 + 2 H+ <=> 2 Oxidized ferredoxin + Pyruvate + CoA (R01196, EC 1.2.7.1, 1.2.7.11). Catalysed by 2-oxoglutarate/2-oxoacid ferredoxin oxidoreductase subunit alpha: Amet_1199, Amet_1213, Amet_2634, Amet_4305, Amet_4429; 2-oxoglutarate/2-oxoacid ferredoxin oxidoreductase subunit beta: Amet_1198, Amet_1212, Amet_2633, Amet_4304, Amet_4428; pyruvate-ferredoxin/flavodoxin oxidoreductase: Amet_1676, Amet_4657. Alternatively: Pyruvate + CoA + Oxidized flavodoxin <=> Acetyl-CoA + CO2 + Reduced flavodoxin (R10866, EC 1.2.8.1). Catalysed by pyruvate-ferredoxin/flavodoxin oxidoreductase: Amet_1676, Amet_4657.
(2) Pyruvate => Phosphoenolpyruvate. ATP + Pyruvate + Orthophosphate <=> AMP + Phosphoenolpyruvate + Diphosphate (R00206, EC 2.7.9.1). Catalysed by pyruvate, orthophosphate dikinase: Amet_3019.
(3) Phosphoenolpyruvate => Oxaloacetate. Reaction R00345. No gene is listed for this step.
  Alternative to steps 2-3: Pyruvate => Oxaloacetate. ATP + Pyruvate + HCO3- <=> ADP + Orthophosphate + Oxaloacetate (R00344, EC 6.4.1.1). Catalysed by pyruvate carboxylase: Amet_0579.
(4) Oxaloacetate => (S)-Malate. Reaction R00342. No gene is listed for this step.
(5) (S)-Malate <=> Fumarate. (S)-Malate <=> Fumarate + H2O (R01082, EC 4.2.1.2). Catalysed by fumarate hydratase subunit alpha: Amet_3413; fumarate hydratase subunit beta: Amet_3412.
(6) Fumarate <=> Succinate. Reaction R02164 or R00402. No gene is listed for this step.
(7) Succinate => Succinyl-CoA. ATP + Succinate + CoA <=> ADP + Orthophosphate + Succinyl-CoA (R00405, EC 6.2.1.5). Catalysed by succinyl-CoA synthetase alpha subunit: Amet_0485; succinyl-CoA synthetase beta subunit: Amet_0484.
(8) Succinyl-CoA => 2-Oxoglutarate. 2 Reduced ferredoxin + Succinyl-CoA + CO2 + 2 H+ <=> 2 Oxidized ferredoxin + 2-Oxoglutarate + CoA (R01197, EC 1.2.7.11, 1.2.7.3). Catalysed by 2-oxoglutarate/2-oxoacid ferredoxin oxidoreductase subunit alpha: Amet_1199, Amet_1213, Amet_2634, Amet_4305, Amet_4429; 2-oxoglutarate/2-oxoacid ferredoxin oxidoreductase subunit beta: Amet_1198, Amet_1212, Amet_2633, Amet_4304, Amet_4428; 2-oxoglutarate ferredoxin oxidoreductase subunit delta: Amet_2635, Amet_4306, Amet_4430; 2-oxoglutarate ferredoxin oxidoreductase subunit gamma: Amet_2632, Amet_4303, Amet_4427.
(9) 2-Oxoglutarate => Isocitrate. Reaction R00267. No gene is listed for this step.
(10) Isocitrate => cis-Aconitate. Isocitrate <=> cis-Aconitate + H2O (R01900, EC 4.2.1.3). Catalysed by aconitate hydratase A / 2-methylisocitrate dehydratase: Amet_1320.
(11) cis-Aconitate => Citrate. Citrate <=> cis-Aconitate + H2O (R01325, EC 4.2.1.3). Catalysed by aconitate hydratase A / 2-methylisocitrate dehydratase: Amet_1320.
(12) Citrate => (3S)-Citryl-CoA. Reaction R01322. No gene is listed for this step.
(13) (3S)-Citryl-CoA => Oxaloacetate + Acetyl-CoA. Reaction R00354. No gene is listed for this step.

## Reaction sequence 3 (genes listed for only part of it)
(1) CO2 => CO. CO + H2O + 2 Oxidized ferredoxin <=> CO2 + 2 Reduced ferredoxin + 2 H+ (R07157, EC 1.2.7.4). Catalysed by anaerobic carbon-monoxide dehydrogenase iron sulfur subunit: Amet_3158, Amet_3765; anaerobic carbon-monoxide dehydrogenase catalytic subunit: Amet_1177, Amet_2016, Amet_3764.
(2) From the substrate of step 1: CO2 => Formate. Reaction R00134 or R12754. No gene is listed for this step.
(3) Formate + Tetrahydrofolate => 10-Formyltetrahydrofolate. Tetrahydrofolate + Formate + ATP <=> ADP + Orthophosphate + 10-Formyltetrahydrofolate (R00943, EC 6.3.4.3). Catalysed by formate--tetrahydrofolate ligase: Amet_2018, Amet_4585.
(4) 10-Formyltetrahydrofolate => 5,10-Methenyltetrahydrofolate. 5,10-Methenyltetrahydrofolate + H2O <=> 10-Formyltetrahydrofolate + H+ (R01655, EC 3.5.4.9). Catalysed by methylenetetrahydrofolate dehydrogenase (NADP+) / methenyltetrahydrofolate cyclohydrolase: Amet_2020; methenyltetrahydrofolate cyclohydrolase: Amet_2019, Amet_4589.
(5) 5,10-Methenyltetrahydrofolate => 5,10-Methylenetetrahydrofolate. 5,10-Methylenetetrahydrofolate + NADP+ <=> 5,10-Methenyltetrahydrofolate + NADPH (R01220, EC 1.5.1.5). Catalysed by methylenetetrahydrofolate dehydrogenase (NADP+) / methenyltetrahydrofolate cyclohydrolase: Amet_2020.
(6) 5,10-Methylenetetrahydrofolate => 5-Methyltetrahydrofolate. 5-Methyltetrahydrofolate + NAD+ <=> 5,10-Methylenetetrahydrofolate + NADH + H+ (R07168, EC 1.5.1.54). Catalysed by methylenetetrahydrofolate reductase (NADH): Amet_2022, Amet_3375.
(7) CO + 5-Methyltetrahydrofolate => Tetrahydrofolate + Acetyl-CoA. 5-Methyltetrahydrofolate + Co(I) corrinoid protein + H+ <=> Methyl-Co(III) corrinoid protein + Tetrahydrofolate (R02289, EC 2.1.1.258). Catalysed by 5-methyltetrahydrofolate corrinoid/iron sulfur protein methyltransferase: Amet_2027, Amet_2085, Amet_2092. Then: Acetyl-CoA + Co(I) corrinoid protein + H+ <=> CO + Methyl-Co(III) corrinoid protein + CoA (R08433, EC 2.3.1.169). Catalysed by acetyl-CoA synthase: Amet_2028. Alternatively: Tetrahydrofolate + Acetyl-CoA <=> 5-Methyltetrahydrofolate + CoA + CO (R10243, EC 2.1.1.258, 2.3.1.169). Catalysed by acetyl-CoA decarbonylase/synthase, CODH/ACS complex subunit delta: Amet_2025; acetyl-CoA decarbonylase/synthase, CODH/ACS complex subunit gamma: Amet_2026; acetyl-CoA synthase: Amet_2028; 5-methyltetrahydrofolate corrinoid/iron sulfur protein methyltransferase: Amet_2027, Amet_2085, Amet_2092.

## Further reactions
  (S)-Methylmalonyl-CoA => (R)-Methylmalonyl-CoA. (R)-Methylmalonyl-CoA <=> (S)-Methylmalonyl-CoA (R02765, EC 5.1.99.1). Catalysed by methylmalonyl-CoA/ethylmalonyl-CoA epimerase: Amet_4539.
  (R)-Methylmalonyl-CoA <=> Succinyl-CoA (R00833, EC 5.4.99.2). Catalysed by methylmalonyl-CoA mutase, N-terminal domain: Amet_4542; methylmalonyl-CoA mutase, C-terminal domain: Amet_4541.
  Acetoacetyl-CoA => Acetyl-CoA. 2 Acetyl-CoA <=> CoA + Acetoacetyl-CoA (R00238, EC 2.3.1.9). Catalysed by acetyl-CoA C-acetyltransferase: Amet_4630.

## Compounds on the reference map, across all species
CO2; Pyruvate; Acetyl-CoA; 2-Oxoglutarate; Acetate; Oxaloacetate; Succinate; Glyoxylate; Formate; Phosphoenolpyruvate; Malonyl-CoA; Succinyl-CoA; Propanoyl-CoA; Tetrahydrofolate; Fumarate; 5,10-Methylenetetrahydrofolate; (S)-Malate; Citrate; 3-Oxopropanoate; Acetyl phosphate; Succinate semialdehyde; 10-Formyltetrahydrofolate; CO; HCO3-; Isocitrate; Acetoacetyl-CoA; cis-Aconitate; 5-Methyltetrahydrofolate; 5,10-Methenyltetrahydrofolate; (3S)-Citryl-CoA; (S)-Methylmalonyl-CoA; Crotonoyl-CoA; Propenoyl-CoA; 4-Hydroxybutanoic acid; (3S)-Citramalyl-CoA; 3-Hydroxypropanoate; (S)-3-Hydroxybutanoyl-CoA; (R)-Methylmalonyl-CoA; L-Malyl-CoA; 3-Hydroxypropionyl-CoA; L-erythro-3-Methylmalyl-CoA; 2-Methylfumaryl-CoA; 4-Hydroxybutyryl-CoA; 3-Methylfumaryl-CoA

This pathway is Carbon fixation pathways in prokaryotes - Alkaliphilus metalliredigens.
KEGG pathway amt00720
Class: Metabolism > Energy metabolism

Carbon fixation is an important pathway for autotrophs living in various environments. Plants and cyanobacteria fix CO2 as organic compounds using solar energy mainly by the reductive pentose phosphate cycle (also called Calvin cycle, Calvin-Benson cycle, or Calvin-Benson-Bassham cycle). There are, at least, five additional carbon fixation pathways known to exist in autotrophic bacteria and archaea, which differ in reducing compounds, energy source, and oxygen sensitivity of enzymes. (i) The reductive citric acid cycle (Arnon-Buchanan cycle) is found in microaerophiles and anaerobes, such as green sulfur bacteria. In one complete turn of this cycle, four molecules of CO2 are fixed by the enzymes that are sensitive to oxygen, resulting in the production of one molecule of oxaloacetate, which is itself an intermediate of the cycle. (ii) The reductive acetyl-CoA pathway (Wood-Ljungdahl pathway) is found in strictly anaerobic bacteria and archaea (Proteobacteria, Planctomycetes, Spirochaetes, and Euryarchaeota), some of which are methane-forming. A bifunctional enzyme, carbon monoxide dehydrogenase/acetyl-CoA synthase, catalyzes the reactions from CO2 to CO and from CO2 to a methyl group, and then to generate acetyl-CoA. (iii) The 3-hydroxypropionate bicycle is found in some green non-sulphur bacteria of the family Chloroflexaceae. In one complete turn of this bicycle, three molecules of bicarbonate are converted into one molecule of pyruvate. In addition, this bicycle provides the secondary benefit of useful intermediates for biosynthesis: acetyl-CoA, glyoxylate, and succinyl-CoA. (iv) The hydroxypropionate-hydroxybutyrate cycle is found in aerobic Crenarchaeota, Acidianus, Metallosphaera, and Sulfolobales. Some of the intermediates and the carboxylation reactions are the same as in the 3-hydroxypropionate bicycle. One complete turn of this cycle generates two molecules of acetyl-CoA, one of which is reutilized in the the cycle and the other is removed for cell material biosynthesis. (v) The dicarboxylate-hydroxybutyrate cycle was named after its intermediates: succinate (a kind of dicarboxylate) and hydroxybutyrate. This cycle has been found only in Ignicoccus hospitals, a strictly anaerobic hyperthermophilic archaea. Recent genome study suggests that this cycle may exist in Desulfurococcales (to which Ignicoccus belongs) and Thermoproteales (a taxon close to the origin of archaea). The first half of the cycle, from acetyl-CoA to succinate-CoA, corresponds to the reductive citric acid cycle and the latter half of the cycle, from succinate-CoA to two molecules of acetyl-CoA, corresponds to the hydroxypropionate-hydroxybutyrate cycle.

## Modules complete in this genome
  Phosphate acetyltransferase-acetate kinase pathway, acetyl-CoA => acetate (M00579)

## Related pathways
  Carbon fixation by Calvin cycle
